cardiolipin biosynthesis I in Minicystis rosea
Subsystem of Minicystis-rosea (paromita98/RECONSTRUCTION-OF-GENOME-SCALE-METABOLIC-MODEL), a genome-scale metabolic model of Minicystis rosea. It holds 33 reactions.

1. CDPdiacylglycerol:sn-glycerol-3-phosphate 3-phosphatidyltransferase (rxn06045_c0), EC 2.7.8.5
   Glycerol-3-phosphate + CDP-diacylglycerol <-> CMP + Phosphatidylglycerophosphate  (cytosol)
   KEGG R01801; MetaNetX MNXR107179

2. Phosphatidylglycerophosphate phosphohydrolase (rxn06080_c0), EC 3.1.3.27
   H2O + Phosphatidylglycerophosphate -> H+ + Phosphate + Phosphatidylglycerol  (cytosol)
   KEGG R02029; MetaNetX MNXR107281

3. Phosphatidylglycerol phosphate phosphatase (Ecoli) (rxn10107_c0), EC 3.1.3.27
   H2O + Phosphatidylglycerophosphate -> H+ + Phosphate + Phospatidylglycerol (Ecoli)  (cytosol)

4. Phosphatidylglycerol synthase (n-C12:0) (rxn09108_c0), EC 2.7.8.5
   Glycerol-3-phosphate + CDP-1,2-didodecanoylglycerol -> CMP + Phosphatidylglycerophosphate didodecanoyl  (cytosol)

5. phosphatidylglycerol phosphate phosphatase (n-C14:0) (rxn09101_c0), EC 3.1.3.27
   H2O + Phosphatidylglycerophosphate didodecanoyl -> H+ + Phosphate + Phosphatidylglycerol didodecanoyl  (cytosol)

6. Phosphatidylglycerol synthase (n-C14:0) (rxn09109_c0), EC 2.7.8.5
   Glycerol-3-phosphate + CDP-1,2-ditetradecanoylglycerol -> CMP + Phosphatidylglycerophosphate ditetradecanoyl  (cytosol)

7. phosphatidylglycerol phosphate phosphatase (n-C14:0) (rxn09102_c0), EC 3.1.3.27
   H2O + Phosphatidylglycerophosphate ditetradecanoyl -> H+ + Phosphate + Phosphatidylglycerol ditetradecanoyl  (cytosol)

8. Phosphatidylglycerol synthase (n-C14:1) (rxn09110_c0), EC 2.7.8.5
   Glycerol-3-phosphate + CDP-1,2-ditetradec-7-enoylglycerol -> CMP + Phosphatidylglycerophosphate ditetradec-7-enoyl  (cytosol)

9. phosphatidylglycerol phosphate phosphatase (n-C14:1) (rxn09103_c0), EC 3.1.3.27
   H2O + Phosphatidylglycerophosphate ditetradec-7-enoyl -> H+ + Phosphate + Phosphatidylglycerol ditetradec-7-enoyl  (cytosol)

10. Phosphatidylglycerol synthase (n-C16:0) (rxn09111_c0), EC 2.7.8.5
   Glycerol-3-phosphate + CDP-1,2-dihexadecanoylglycerol -> CMP + Phosphatidylglycerophosphate dihexadecanoyl  (cytosol)

11. phosphatidylglycerol phosphate phosphatase (n-C16:0) (rxn09104_c0), EC 3.1.3.27
   H2O + Phosphatidylglycerophosphate dihexadecanoyl -> H+ + Phosphate + Phosphatidylglycerol dihexadecanoyl  (cytosol)

12. Phosphatidylglycerol synthase (n-C16:1) (rxn09112_c0), EC 2.7.8.5
   Glycerol-3-phosphate + CDP-1,2-dihexadec-9-enoylglycerol -> CMP + Phosphatidylglycerophosphate dihexadec-9-enoyl  (cytosol)

13. phosphatidylglycerol phosphate phosphatase (n-C16:1) (rxn09105_c0), EC 3.1.3.27
   H2O + Phosphatidylglycerophosphate dihexadec-9-enoyl -> H+ + Phosphate + Phosphatidylglycerol dihexadec-9-enoyl  (cytosol)

14. Phosphatidylglycerol synthase (n-C18:0) (rxn09113_c0), EC 2.7.8.5
   Glycerol-3-phosphate + CDP-1,2-dioctadecanoylglycerol -> CMP + Phosphatidylglycerophosphate dioctadecanoyl  (cytosol)

15. phosphatidylglycerol phosphate phosphatase (n-C18:0) (rxn09106_c0), EC 3.1.3.27
   H2O + Phosphatidylglycerophosphate dioctadecanoyl -> H+ + Phosphate + Phosphatidylglycerol dioctadecanoyl  (cytosol)

16. Phosphatidylglycerol synthase (n-C18:1) (rxn09114_c0), EC 2.7.8.5
   Glycerol-3-phosphate + CDP-1,2-dioctadec-11-enoylglycerol -> CMP + Phosphatidylglycerophosphate dioctadec-11-enoyl  (cytosol)

17. phosphatidylglycerol phosphate phosphatase (n-C18:1) (rxn09107_c0), EC 3.1.3.27
   H2O + Phosphatidylglycerophosphate dioctadec-11-enoyl -> H+ + Phosphate + Phosphatidylglycerol dioctadec-11-enoyl  (cytosol)

18. isoheptadecanoyl-CDPdiacylglycerol:sn-glycerol-3-phosphate 3-phosphatidyltransferase (rxn10259_c0), EC 2.7.8.5
   Glycerol-3-phosphate + CDP-1,2-diisoheptadecanoylglycerol <-> CMP + Diisoheptadecanoylphosphatidylglycerophosphate  (cytosol)

19. isoheptadecanoyl-Phosphatidylglycerophosphate phosphohydrolase (rxn10265_c0), EC 3.1.3.27
   H2O + Diisoheptadecanoylphosphatidylglycerophosphate -> H+ + Phosphate + Diisoheptadecanoylphosphatidylglycerol  (cytosol)

20. anteisoheptadecanoyl-CDPdiacylglycerol:sn-glycerol-3-phosphate 3-phosphatidyltransferase (rxn10260_c0), EC 2.7.8.5
   Glycerol-3-phosphate + CDP-1,2-dianteisoheptadecanoylglycerol <-> CMP + Dianteisoheptadecanoylphosphatidylglycerophosphate  (cytosol)

21. anteisoheptadecanoyl-Phosphatidylglycerophosphate phosphohydrolase (rxn10266_c0), EC 3.1.3.27
   H2O + Dianteisoheptadecanoylphosphatidylglycerophosphate -> H+ + Phosphate + Dianteisoheptadecanoylphosphatidylglycerol  (cytosol)

22. isotetradecanoyl-CDPdiacylglycerol:sn-glycerol-3-phosphate 3-phosphatidyltransferase (rxn10261_c0), EC 2.7.8.5
   Glycerol-3-phosphate + CDP-1,2-diisotetradecanoylglycerol <-> CMP + Diisotetradecanoylphosphatidylglycerophosphate  (cytosol)

23. isotetradecanoyl-Phosphatidylglycerophosphate phosphohydrolase (rxn10267_c0), EC 3.1.3.27
   H2O + Diisotetradecanoylphosphatidylglycerophosphate -> H+ + Phosphate + Diisotetradecanoylphosphatidylglycerol  (cytosol)

24. isopentadecanoyl-CDPdiacylglycerol:sn-glycerol-3-phosphate 3-phosphatidyltransferase (rxn10262_c0), EC 2.7.8.5
   Glycerol-3-phosphate + CDP-1,2-diisopentadecanoylglycerol <-> CMP + Diisopentadecanoylphosphatidylglycerophosphate  (cytosol)

25. isopentadecanoyl-Phosphatidylglycerophosphate phosphohydrolase (rxn10268_c0), EC 3.1.3.27
   H2O + Diisopentadecanoylphosphatidylglycerophosphate -> H+ + Phosphate + Diisopentadecanoylphosphatidylglycerol  (cytosol)

26. anteisopentadecanoyl-CDPdiacylglycerol:sn-glycerol-3-phosphate 3-phosphatidyltransferase (rxn10263_c0), EC 2.7.8.5
   Glycerol-3-phosphate + CDP-1,2-dianteisopentadecanoylglycerol <-> CMP + Dianteisopentadecanoylphosphatidylglycerophosphate  (cytosol)

27. anteisopentadecanoyl-Phosphatidylglycerophosphate phosphohydrolase (rxn10269_c0), EC 3.1.3.27
   H2O + Dianteisopentadecanoylphosphatidylglycerophosphate -> H+ + Phosphate + Dianteisopentadecanoylphosphatidylglycerol  (cytosol)

28. isohexadecanoyl-CDPdiacylglycerol:sn-glycerol-3-phosphate 3-phosphatidyltransferase (rxn10264_c0), EC 2.7.8.5
   Glycerol-3-phosphate + CDP-1,2-diisohexadecanoylglycerol <-> CMP + Diisohexadecanoylphosphatidylglycerophosphate  (cytosol)

29. isohexadecanoyl-Phosphatidylglycerophosphate phosphohydrolase (rxn10270_c0), EC 3.1.3.27
   H2O + Diisohexadecanoylphosphatidylglycerophosphate -> H+ + Phosphate + Diisohexadecanoylphosphatidylglycerol  (cytosol)

30. PGP phosphatase (rxn20527_c0), EC 3.1.3.27
   H2O + phosphatidylglycerolphosphate (1-oleoyl, 2-palmitoyl) -> Phosphate + (2S)-2,3-dihydroxypropyl (2R)-2-(hexadecanoyloxy)-3-[(9Z)-octadec-9-enoyloxy]propyl phosphate  (cytosol)

31. phosphatidylglycerol phosphatase (rxn36936_c0), EC 3.1.3.27
   H2O + phosphatidylglycerolphosphate (1,2-di-stearoyl) -> Phosphate + phosphatidylglycerol (dioctadecanoyl, n-C18:0)  (cytosol)

32. phosphatidylglycerol phosphatase (rxn36937_c0), EC 3.1.3.27
   H2O + 1,2-dipalmitoyl-phosphatidylglycerol-phosphate -> Phosphate + (2R)-2,3-bis(hexadecanoyloxy)propyl (2S)-2,3-dihydroxypropyl phosphate  (cytosol)

33. phosphatidylglycerol phosphatase (rxn36938_c0), EC 3.1.3.27
   H2O + Phosphatidylglycerophosphate (dihexadec-9-enoyl, n-C16:1) -> Phosphate + phosphatidylglycerol (dihexadec-9-enoyl, n-C16:1)  (cytosol)